Organism: Novosphingobium guangzhouense. Proteins placed by automatic annotation (unreviewed entries).

Other members. Genes: A8V01_16845 (A0A2K2G342)

Pathway: xylan degradation (glycan degradation) in Novosphingobium guangzhouense.
